Organism: Rhizobium etli CFN 42. Proteins placed by automatic annotation (unreviewed entries).

Sub-pathway: GDP-L-fucose from GDP-alpha-D-mannose
Step 2 of 2: GDP-L-fucose synthase (EC 1.1.1.271). Genes: nolK (RHE_CH00763, Q2KC59)
  GDP-beta-L-fucose + NADP(+) = GDP-4-dehydro-alpha-D-rhamnose + NADPH + H(+) [RHEA:18885]

Pathway: GDP-L-fucose biosynthesis via de novo pathway (nucleotide-sugar biosynthesis) in Rhizobium etli CFN 42.
